One subsystem of EMBL GEMs Chryseobacterium formosense LMG 24722, a genome-scale metabolic model of Chryseobacterium formosense LMG 24722: 17 reactions and 15 genes.
The model file names no subsystems; reactions are grouped by the subsystem or pathway that their identifiers have in BiGG, VMH, KEGG or MetaCyc, so a group may be only a fragment of its pathway.

1. Arsenate reductase, EC 1.20.4.1
   Arsenate + 2 Reduced glutathione → Arsenite + Oxidized glutathione + H2O  (cytosol)
   Genes: WP_034675394.1

2. Cadmium (+2) transport in via permease (no H+)
   Cadmium [periplasm] → Cadmium [cytosol]

3. Chloride transport out via proton antiport (2:1) (periplasm)
   H+ [cytosol] + 2 Chloride [periplasm] → 2 Chloride [cytosol] + H+ [periplasm]
   Genes: WP_034677973.1

4. Cobalt transport in via permease (no H+)
   Co2+ [periplasm] → Co2+ [cytosol]

5. Copper transport in via permease (no H+)
   Cu2+ [periplasm] → Cu2+ [cytosol]

6. FMNH2-dependent monooxygenase (methanesulfonate), EC 1.14.14.5
   Reduced FMN + Methanesulfonate + O2 → Formaldehyde + FMN + H+ + H2O + Sulfite  (cytosol)
   Genes: WP_034674959.1

7. Iron (II) transport via ABC system (periplasm)
   ATP [cytosol] + H2O [cytosol] + Fe2+ [periplasm] → ADP [cytosol] + Fe2+ [cytosol] + H+ [cytosol] + Phosphate [cytosol]
   Genes: WP_034676468.1

8. Magnesium (Mg+2) ABC transporter (ubtake, periplasm), EC 3.6.3.2
   ATP [cytosol] + H2O [cytosol] + Magnesium [periplasm] → ADP [cytosol] + H+ [cytosol] + Magnesium [cytosol] + Phosphate [cytosol]
   Genes: WP_034679328.1 or WP_034679394.1

9. Sodium proton antiporter (H:NA is 2) (periplasm)
   Sodium [cytosol] + 2 H+ [periplasm] → 2 H+ [cytosol] + Sodium [periplasm]
   Genes: WP_034673507.1

10. Sodium transport out via proton antiport (cytoplasm to periplasm)
   Sodium [cytosol] + H+ [periplasm] → H+ [cytosol] + Sodium [periplasm]
   Genes: WP_034676755.1 or WP_034677172.1 or WP_034677704.1

11. Ammonia reversible transport (periplasm)
   Ammonium [periplasm] ⇌ Ammonium [cytosol]
   Genes: WP_034679585.1 (can also be spontaneous)

12. Nitrate transport in via nitrite antiport (periplasm)
   Nitrite [cytosol] + Nitrate [periplasm] → Nitrate [cytosol] + Nitrite [periplasm]

13. Phosphate reversible transport via symport (periplasm)
   H+ [periplasm] + Phosphate [periplasm] ⇌ H+ [cytosol] + Phosphate [cytosol]
   Genes: WP_034679427.1

14. Sulfate transport in via proton symport (periplasm to cytoplasm)
   H+ [periplasm] + Sulfate [periplasm] → H+ [cytosol] + Sulfate [cytosol]

15. Zinc (Zn+2) ABC transporter, efflux (periplasm), EC 3.6.3.5
   ATP [cytosol] + H2O [cytosol] + Zinc [cytosol] → ADP [cytosol] + H+ [cytosol] + Phosphate [cytosol] + Zinc [periplasm]
   Genes: WP_034675146.1

16. Potassium transport in via proton symport (periplasm)
   H+ [periplasm] + Potassium [periplasm] → H+ [cytosol] + Potassium [cytosol]
   Genes: WP_081874543.1

17. Potassium transport out via proton antiport (periplasm)
   Potassium [cytosol] + H+ [periplasm] → H+ [cytosol] + Potassium [periplasm]
   Genes: WP_034678177.1

Subsystem: Inorganic Ion Transport and Metabolism